Pinene, camphor and geraniol degradation - Streptomyces coralus
KEGG pathway scoa00907
Organism: Streptomyces coralus (Prokaryotes > Bacteria > Actinomycetota > Streptomyces)
Genes are placed on KEGG's reference pathway by orthology. The organism may not use every step.
Class: Metabolism > Metabolism of terpenoids and polyketides

Reactions:
- 3-Hydroxy-3-(4-methylpent-3-en-1-yl)glutaryl-CoA => 7-Methyl-3-oxo-6-octenoyl-CoA. 3-Hydroxy-3-(4-methylpent-3-en-1-yl)glutaryl-CoA <=> 7-Methyl-3-oxo-6-octenoyl-CoA + Acetate (R08090, EC 4.1.3.4). Catalysed by hydroxymethylglutaryl-CoA lyase: QU709_27200.
- 7-Methyl-3-oxo-6-octenoyl-CoA => 5-Methylhex-4-enoyl-CoA. 7-Methyl-3-oxo-6-octenoyl-CoA + CoA <=> 5-Methylhex-4-enoyl-CoA + Acetyl-CoA (R08091, EC 2.3.1.16). Catalysed by acetyl-CoA acyltransferase: QU709_09355, QU709_30825, QU709_32720, QU709_37140, QU709_44395.
- (2E)-5-Methylhexa-2,4-dienoyl-CoA => 3-Hydroxy-5-methylhex-4-enoyl-CoA. (2E)-5-Methylhexa-2,4-dienoyl-CoA + H2O <=> 3-Hydroxy-5-methylhex-4-enoyl-CoA (R08093, EC 4.2.1.17). Catalysed by enoyl-CoA hydratase: QU709_12165; 3-hydroxyacyl-CoA dehydrogenase / enoyl-CoA hydratase / 3-hydroxybutyryl-CoA epimerase: QU709_04850.
- 3-Hydroxy-5-methylhex-4-enoyl-CoA => 5-Methyl-3-oxo-4-hexenoyl-CoA. 3-Hydroxy-5-methylhex-4-enoyl-CoA + NAD+ <=> 5-Methyl-3-oxo-4-hexenoyl-CoA + NADH + H+ (R08094, EC 1.1.1.35). Catalysed by 3-hydroxyacyl-CoA dehydrogenase / enoyl-CoA hydratase / 3-hydroxybutyryl-CoA epimerase: QU709_04850.
- 5-Methyl-3-oxo-4-hexenoyl-CoA => 3-Methylcrotonyl-CoA. 5-Methyl-3-oxo-4-hexenoyl-CoA + CoA <=> 3-Methylcrotonyl-CoA + Acetyl-CoA (R08095, EC 2.3.1.16). Catalysed by acetyl-CoA acyltransferase: QU709_09355, QU709_30825, QU709_32720, QU709_37140, QU709_44395.
- (+)-Camphor => (+)-exo-5-Hydroxycamphor. Reduced putidaredoxin + (+)-Camphor + Oxygen <=> (+)-exo-5-Hydroxycamphor + Oxidized putidaredoxin + H2O (R03818, EC 1.14.15.1). Catalysed by putidaredoxin: QU709_05315.
- cis-2-Methyl-5-isopropylhexa-2,5-dienoyl-CoA => 3-Hydroxy-2,6-dimethyl-5-methylene-heptanoyl-CoA. cis-2-Methyl-5-isopropylhexa-2,5-dienoyl-CoA + H2O <=> 3-Hydroxy-2,6-dimethyl-5-methylene-heptanoyl-CoA (R06411, EC 4.2.1.17). Catalysed by enoyl-CoA hydratase: QU709_12165; 3-hydroxyacyl-CoA dehydrogenase / enoyl-CoA hydratase / 3-hydroxybutyryl-CoA epimerase: QU709_04850.
- trans-2-Methyl-5-isopropylhexa-2,5-dienoyl-CoA => 3-Hydroxy-2,6-dimethyl-5-methylene-heptanoyl-CoA. trans-2-Methyl-5-isopropylhexa-2,5-dienoyl-CoA + H2O <=> 3-Hydroxy-2,6-dimethyl-5-methylene-heptanoyl-CoA (R06412, EC 4.2.1.17). Catalysed by enoyl-CoA hydratase: QU709_12165; 3-hydroxyacyl-CoA dehydrogenase / enoyl-CoA hydratase / 3-hydroxybutyryl-CoA epimerase: QU709_04850.
- Links (R)-(+)-Citronellal and Citronellate. (R)-(+)-Citronellal + NAD+ + H2O <=> Citronellate + NADH + H+ (R08087, EC 1.2.1.-). Catalysed by citronellol/citronellal dehydrogenase: QU709_05290, QU709_42615.
- Links (S)-(-)-Citronellal and Citronellate. (S)-(-)-Citronellal + NAD+ + H2O <=> Citronellate + NADH + H+ (R08096, EC 1.2.1.-). Catalysed by citronellol/citronellal dehydrogenase: QU709_05290, QU709_42615.
- Links beta-Citronellol and (R)-(+)-Citronellal. beta-Citronellol + NAD+ <=> (R)-(+)-Citronellal + NADH + H+ (R10125, EC 1.1.1.-). Catalysed by citronellol/citronellal dehydrogenase: QU709_05290, QU709_42615.
- Links (-)-Citronellol and (S)-(-)-Citronellal. (-)-Citronellol + NAD+ <=> (S)-(-)-Citronellal + NADH + H+ (R10126, EC 1.1.1.-). Catalysed by citronellol/citronellal dehydrogenase: QU709_05290, QU709_42615.
- (-)-Camphor => (-)-3-exo-Hydroxycamphor. (-)-Camphor + Reduced putidaredoxin + Oxygen <=> (-)-3-exo-Hydroxycamphor + Oxidized putidaredoxin + H2O (R13092, EC 1.14.15.1). Catalysed by putidaredoxin: QU709_05315.
